Phosphatidylethanolamine biosynthesis in Pseudidiomarina salinarum

Class: Phospholipid metabolism. Proteins placed by automatic annotation (unreviewed entries).

Sub-pathway: phosphatidylethanolamine from CDP-diacylglycerol
Step 2 of 2: phosphatidylserine decarboxylase (EC 4.1.1.65). Genes: psd (IDSA_08295, A0A094IXE9)
  a 1,2-diacyl-sn-glycero-3-phospho-L-serine + H(+) = a 1,2-diacyl-sn-glycero-3-phosphoethanolamine + CO2 [RHEA:20828]
